Organism: Bacillus thuringiensis. Proteins placed by automatic annotation (unreviewed entries).

Member: N-acetylglucosaminyldiphosphoundecaprenol N-acetyl-beta-D-mannosaminyltransferase (EC 2.4.1.187). Genes: CAB88_28195 (A0A0K0QKG8), CAB88_14620 (A0A1W6WNW3)
  UDP-N-acetyl-alpha-D-mannosamine + N-acetyl-alpha-D-glucosaminyl-di-trans,octa-cis-undecaprenyl diphosphate = N-acetyl-beta-D-mannosaminyl-(1->4)-N-acetyl-alpha-D-glucosaminyl di-trans,octa-cis-undecaprenyl diphosphate + UDP + H(+) [RHEA:16053]

Pathway: teichoic acid biosynthesis (cell wall biogenesis) in Bacillus thuringiensis.
